Organism: Anopheles darlingi. Proteins placed by automatic annotation (unreviewed entries).

Other members. Genes: ADAC009145 (W5J5J5), ADAC008165 (W5J6Z5)

Pathway: glycogen metabolism (glycan biosynthesis) in Anopheles darlingi.
